Brip1
Organism: Rattus norvegicus (translated from human by orthology)
Identifier: A0A0G2K475

Regulation collected from pathway and interaction resources:
- Topbp1 activates Brip1 [HINT, REACH, SPIKE; PMID 20159562, 21127055, 30295604, 25374583]
- A0A8I6A5Y4 activates Brip1 [Lit-BM-17, SIGNOR, SPIKE; PMID 17596542, 19419957]
- Irf1 activates Brip1 [SPIKE; PMID 19129219]
- Mafg (Transcription factor MafG) acts on Brip1 [NRF2ome; PMID 21812759]
- Signalling regulators without a cited paper, each inhibits Brip1: Hmox1 [Wang]
- E2f4 regulates transcription of Brip1 [HTRIdb, PAZAR, ReMap, DoRothEA confidence B; PMID 17531812]
- Esr1 regulates transcription of Brip1 [HTRIdb, PAZAR, ReMap, DoRothEA confidence B; PMID 18414489]
- Foxa1 regulates transcription of Brip1 [PAZAR, ReMap, DoRothEA confidence B; PMID 21572391]
- Foxm1 induces transcription of Brip1 [ARACNe-GTEx, ReMap, TRRUST, DoRothEA confidence B; PMID 23108394]
- Binding partners, no direction known: Hsd17b14 [HINT, HuRI, IntAct; PMID 33961781, 32296183]; Mlh1 [BioGRID, HINT, IntAct, Lit-BM-17, SPIKE; PMID 24966277, 17581638, 22792074, 23585563, 25502805, 33961781, 34591612, 17148452, 20173781, 20978114, 19022408]